Chorismate biosynthesis in Poritiphilus flavus

Class: Metabolic intermediate biosynthesis. Proteins placed by automatic annotation (unreviewed entries).

Sub-pathway: chorismate from D-erythrose 4-phosphate and phosphoenolpyruvate
Step 3 of 7: 3-dehydroquinate dehydratase (EC 4.2.1.10). Genes: aroQ (GTQ38_08585, A0A6L9EBI0)
  3-dehydroquinate = 3-dehydroshikimate + H2O [RHEA:21096]
Step 5 of 7: shikimate kinase (EC 2.7.1.71). Genes: aroK (GTQ38_08150, A0A6L9EB26)
  shikimate + ATP = 3-phosphoshikimate + ADP + H(+) [RHEA:13121]
Step 6 of 7: 3-phosphoshikimate 1-carboxyvinyltransferase (EC 2.5.1.19). Genes: aroA (GTQ38_18415, A0A6L9EH58)
  3-phosphoshikimate + phosphoenolpyruvate = 5-O-(1-carboxyvinyl)-3-phosphoshikimate + phosphate [RHEA:21256]
Step 7 of 7: chorismate synthase (EC 4.2.3.5). Genes: aroC (GTQ38_14120, A0A6L9EF78)
  5-O-(1-carboxyvinyl)-3-phosphoshikimate = chorismate + phosphate [RHEA:21020]
